Organism: Opisthocomus hoazin. Proteins placed by automatic annotation (unreviewed entries).

Sub-pathway: UDP-alpha-D-xylose from UDP-alpha-D-glucuronate
Step 1 of 1: UDP-glucuronate decarboxylase (EC 4.1.1.35). Genes: N306_14701 (A0A091WJA3)
  UDP-alpha-D-glucuronate + H(+) = UDP-alpha-D-xylose + CO2 [RHEA:23916]

Pathway: UDP-alpha-D-xylose biosynthesis (nucleotide-sugar biosynthesis) in Opisthocomus hoazin.
